Alanine, aspartate and glutamate metabolism - Candidatus Palibaumannia cicadellinicola B-GSS
KEGG pathway bcig00250
Organism: Candidatus Palibaumannia cicadellinicola B-GSS (Prokaryotes > Bacteria > other Gammaproteobacteria > Palibaumannia)
The steps and any description are KEGG's general ones. This genome's genes are matched to them by orthology.
Class: Metabolism > Amino acid metabolism

[Reactions]
- L-Glutamine => Ammonia + L-Glutamate. L-Glutamine + H2O <=> L-Glutamate + Ammonia (R00256, EC 6.3.5.5). Catalysed by carbamoyl-phosphate synthase large subunit: carB (AB162_507); carbamoyl-phosphate synthase small subunit: carA (AB162_506).
- L-Glutamine => Carbamoyl phosphate. 2 ATP + L-Glutamine + HCO3- + H2O <=> 2 ADP + Orthophosphate + L-Glutamate + Carbamoyl phosphate (R00575, EC 6.3.5.5). Catalysed by carbamoyl-phosphate synthase large subunit: carB; carbamoyl-phosphate synthase small subunit: carA.
- L-Glutamine => D-Glucosamine 6-phosphate. L-Glutamine + D-Fructose 6-phosphate <=> L-Glutamate + D-Glucosamine 6-phosphate (R00768, EC 2.6.1.16). Catalysed by glutamine---fructose-6-phosphate transaminase (isomerizing): glmS (AB162_117).
- L-Glutamine => 5-Phosphoribosylamine. 5-Phosphoribosylamine + Diphosphate + L-Glutamate <=> L-Glutamine + 5-Phospho-alpha-D-ribose 1-diphosphate + H2O (R01072, EC 2.4.2.14). Catalysed by amidophosphoribosyltransferase: purF (AB162_315).
- L-Aspartate => Oxaloacetate. L-Aspartate + H2O + Oxygen <=> Oxaloacetate + Ammonia + Hydrogen peroxide (R00357, EC 1.4.3.16). Catalysed by L-aspartate oxidase: nadB (AB162_557).
- L-Aspartate => Fumarate. L-Aspartate <=> Fumarate + Ammonia (R00490, EC 4.3.1.1). Catalysed by aspartate ammonia-lyase: aspA (AB162_540).
- L-Aspartate => N6-(1,2-Dicarboxyethyl)-AMP. GTP + IMP + L-Aspartate <=> GDP + Orthophosphate + N6-(1,2-Dicarboxyethyl)-AMP (R01135, EC 6.3.4.4). Catalysed by adenylosuccinate synthase: purA (AB162_524).
- N6-(1,2-Dicarboxyethyl)-AMP => Fumarate. N6-(1,2-Dicarboxyethyl)-AMP <=> Fumarate + AMP (R01083, EC 4.3.2.2). Catalysed by adenylosuccinate lyase: purB (AB162_372).
- L-Aspartate => N-Carbamoyl-L-aspartate. Carbamoyl phosphate + L-Aspartate <=> Orthophosphate + N-Carbamoyl-L-aspartate (R01397, EC 2.1.3.2). Catalysed by aspartate carbamoyltransferase catalytic subunit: pyrB (AB162_211); aspartate carbamoyltransferase regulatory subunit: pyrI (AB162_212).
